Organism: Punica granatum
Source: MapMan bin assignment (PLAZA 5.0)

Genes assigned to this bin (1):
- PGR031G2533

MapMan bin: RNA processing > organelle machinery > RNA modification > C-to-U RNA editing > PPR-type RNA editing factor activities > RNA editing factor (CLB19)
Identifier: 16.11.3.3.4.41
Parent bin: RNA processing > organelle machinery > RNA modification > C-to-U RNA editing > PPR-type RNA editing factor activities
